A KEGG organism pathway
Organism: Pseudomonas glycinae (Prokaryotes > Bacteria > other Gammaproteobacteria > Pseudomonas)
Genes are placed on KEGG's reference pathway by orthology. The organism may not use every step.

Interactions and regulation (reference wiring, genes placed by orthology):
* Key: -> activation, -| inhibition, => induced expression, =| repressed expression, --- binding, -+- dissociation, ..> indirect effect, -/- lost interaction, ... state change.
* ptsP -> AWU82_19895 [fruA] (phosphorylation)
* pfkB is linked to beta-D-Fructose 1,6-bisphosphate (relation type not given)
* N-Acetyl-D-glucosamine is linked to AWU82_18860 [nagE]/AWU82_29240 [nagE] (relation type not given)
* AWU82_18860 [nagE]/AWU82_29240 [nagE] is linked to N-Acetyl-D-glucosamine 6-phosphate (relation type not given)
* AWU82_07965 [ptsP] -> AWU82_19600 [ptsO] (phosphorylation)
* AWU82_19600 [ptsO] -> ptsN (phosphorylation)
* Nitrogen is linked to ptsN (relation type not given)

Genes:
* AWU82_18860: PTS N-acetyl-D-glucosamine transporter [K02804; EC 2.7.1.193]
* AWU82_29240: PTS N-acetyl-D-glucosamine transporter [K02804; EC 2.7.1.193]
* ptsP (AWU82_18855): phosphoenolpyruvate--protein phosphotransferase [K23993; EC 2.7.3.9, 2.7.1.202]
* ptsP (AWU82_19905): phosphoenolpyruvate--protein phosphotransferase [K23993; EC 2.7.3.9, 2.7.1.202]
* ptsP (AWU82_29245): phosphoenolpyruvate--protein phosphotransferase [K23993; EC 2.7.3.9, 2.7.1.202]
* AWU82_19895: PTS system fructose-like transporter subunit IIB [K02770; EC 2.7.1.202]
* pfkB (AWU82_19900): 1-phosphofructokinase [K00882; EC 2.7.1.56]
* AWU82_07965: phosphoenolpyruvate-protein phosphotransferase PtsP [K08484; EC 2.7.3.9]
* AWU82_19600: HPr family phosphocarrier protein [K08485]
* ptsN (AWU82_19590): PTS IIA-like nitrogen-regulatory protein PtsN [K02806; EC 2.7.1.-]

Name of this pathway: Phosphotransferase system (PTS) - Pseudomonas glycinae
KEGG pathway pgy02060
Class: Environmental Information Processing > Membrane transport
